KBase model GCF_000737515.1: Thiamine metabolism
Organism: Hymenobacter sp. APR13
4 reactions and 2 genes.
The model file names no subsystems; reactions are grouped by the subsystem or pathway that their identifiers have in BiGG, VMH, KEGG or MetaCyc, so a group may be only a fragment of its pathway.

1. 1-Deoxy-D-xylulose-5-phosphate pyruvate-lyase (carboxylating) (rxn03909_c0), EC 2.2.1.7
   Pyruvate + H+ + Glyceraldehyde3-phosphate => CO2 + 1-deoxy-D-xylulose5-phosphate  (cytosol)
   Genes: N008_RS05610

2. ATP:4-amino-2-methyl-5-phosphomethylpyrimidine phosphotransferase (rxn03108_c0), EC 2.7.4.7
   ATP + H+ + 4-Amino-5-phosphomethyl-2-methylpyrimidine => ADP + 4-Amino-2-methyl-5-diphosphomethylpyrimidine  (cytosol)

3. 2-methyl-4-amino-5-hydroxymethylpyrimidine-diphosphate:4-methyl-5-(2-phosphoethyl)-thiazole 2-methyl-4-aminopyridine-5-methenyltransferase (rxn02305_c0), EC 2.5.1.3
   4-Methyl-5--2-phosphoethyl-thiazole + 4-Amino-2-methyl-5-diphosphomethylpyrimidine => PPi + Thiamine phosphate  (cytosol)

4. ATP:thiamin-phosphate phosphotransferase (rxn00438_c0), EC 2.7.4.16
   ATP + H+ + Thiamine phosphate <=> ADP + TPP  (cytosol)
   Genes: N008_RS15030